Heparin biosynthesis in Larus smithsonianus

Class: Glycan metabolism. Proteins placed by automatic annotation (unreviewed entries).

Member: heparosan-N-sulfate-glucuronate 5-epimerase (EC 5.1.3.17). Genes: Glce (LARSMI_R11805, A0A852GPQ7)
  [heparosan-N-sulfate](n) = [heparan-N-sulfate](n) [RHEA:20197]
Other members. Genes: Ndst2 (LARSMI_R08731, A0A852GJR8), Ndst4 (LARSMI_R08712, A0A852GL37)
